A KEGG organism pathway
Organism: Pelagerythrobacter marinus (Prokaryotes > Bacteria > Alphaproteobacteria > Pelagerythrobacter)
The steps and any description are KEGG's general ones. This genome's genes are matched to them by orthology.
Only part of this genome's gene assignments is listed here.

Reactions
* 5-Oxopentanoate <=> Glutarate. 5-Oxopentanoate + NAD+ + H2O <=> Glutarate + NADH + H+ (R02401, EC 1.2.1.20). Catalysed by succinate-semialdehyde dehydrogenase / glutarate-semialdehyde dehydrogenase: NCF86_14575.
* Glutaryl-CoA => Crotonoyl-CoA. Glutaryl-CoA + Electron-transferring flavoprotein <=> Crotonoyl-CoA + Reduced electron-transferring flavoprotein + CO2 (R02488, EC 1.3.8.6). Catalysed by glutaryl-CoA dehydrogenase: NCF86_10035.
* Crotonoyl-CoA => (S)-3-Hydroxybutanoyl-CoA. (S)-3-Hydroxybutanoyl-CoA <=> Crotonoyl-CoA + H2O (R03026, EC 4.2.1.17). Catalysed by enoyl-CoA hydratase: NCF86_14270.
* Acetoacetyl-CoA => Acetyl-CoA. 2 Acetyl-CoA <=> CoA + Acetoacetyl-CoA (R00238, EC 2.3.1.16, 2.3.1.9). Catalysed by acetyl-CoA C-acetyltransferase: NCF86_01950, NCF86_08100, NCF86_09075, NCF86_10105, NCF86_13710, NCF86_14195, NCF86_14380, NCF86_14385, NCF86_14770, NCF86_16985.
* [Dihydrolipoyllysine-residue succinyltransferase] S-glutaryldihydrolipoyllysine => Glutaryl-CoA. Glutaryl-CoA + Enzyme N6-(dihydrolipoyl)lysine <=> CoA + [Dihydrolipoyllysine-residue succinyltransferase] S-glutaryldihydrolipoyllysine (R02571, EC 2.3.1.61). Catalysed by 2-oxoglutarate dehydrogenase E2 component (dihydrolipoamide succinyltransferase): odhB (NCF86_07315).
* Enzyme N6-(dihydrolipoyl)lysine => Enzyme N6-(lipoyl)lysine. Enzyme N6-(dihydrolipoyl)lysine + NAD+ <=> Enzyme N6-(lipoyl)lysine + NADH + H+ (R07618, EC 1.8.1.4). Catalysed by dihydrolipoyl dehydrogenase: lpdA (NCF86_05585), lpdA (NCF86_07325).
* Cadaverine => 5-Aminopentanal. Cadaverine + 2-Oxoglutarate <=> 5-Aminopentanal + L-Glutamate (R12214, EC 2.6.1.82). Catalysed by putrescine aminotransferase: ygjG (NCF86_15980).

The pathway described above: Lysine degradation - Pelagerythrobacter marinus
KEGG pathway pmas00310
Class: Metabolism > Amino acid metabolism
